Organism: Globicatella sulfidifaciens DSM 15739. Proteins placed by automatic annotation (unreviewed entries).

Member: purine-nucleoside phosphorylase (EC 2.4.2.1). Genes: SAMN02746011_00761 (A0A1T4KLE9)
  a purine 2'-deoxy-D-ribonucleoside + phosphate = a purine nucleobase + 2-deoxy-alpha-D-ribose 1-phosphate [RHEA:36431]

Pathway: purine nucleoside salvage (purine metabolism) in Globicatella sulfidifaciens DSM 15739.
